A KEGG organism pathway
Organism: Xiphophorus maculatus (southern platyfish) (Eukaryotes > Animals > Fishes > other Teleostei)
Derived from the reference map by orthology, which does not show that the pathway is active here.

Reaction sequence 1
(1) Acetyl-CoA <=> Acetoacetyl-CoA. 2 Acetyl-CoA <=> CoA + Acetoacetyl-CoA (R00238, EC 2.3.1.9). Catalysed by acetyl-CoA C-acetyltransferase: acat2 (102220078), acat1 (102221930).
(2) Acetoacetyl-CoA + Acetyl-CoA => (S)-3-Hydroxy-3-methylglutaryl-CoA. (S)-3-Hydroxy-3-methylglutaryl-CoA + CoA <=> Acetyl-CoA + H2O + Acetoacetyl-CoA (R01978, EC 2.3.3.10). Catalysed by hydroxymethylglutaryl-CoA synthase: hmgcs1 (102231993).
(3) (S)-3-Hydroxy-3-methylglutaryl-CoA => (R)-Mevalonate. (R)-Mevalonate + CoA + 2 NADP+ <=> (S)-3-Hydroxy-3-methylglutaryl-CoA + 2 NADPH + 2 H+ (R02082, EC 1.1.1.34). Catalysed by hydroxymethylglutaryl-CoA reductase (NADPH): 102229336, hmgcr (102237239).
(4) (R)-Mevalonate => (R)-5-Phosphomevalonate. ATP + (R)-Mevalonate <=> ADP + (R)-5-Phosphomevalonate (R02245, EC 2.7.1.36). Catalysed by mevalonate kinase: mvk (102230467).
(5) (R)-5-Phosphomevalonate => (R)-5-Diphosphomevalonate. ATP + (R)-5-Phosphomevalonate <=> ADP + (R)-5-Diphosphomevalonate (R03245, EC 2.7.4.2). Catalysed by phosphomevalonate kinase: pmvk (102236799).
(6) (R)-5-Diphosphomevalonate => Isopentenyl diphosphate. ATP + (R)-5-Diphosphomevalonate <=> ADP + Orthophosphate + Isopentenyl diphosphate + CO2 (R01121, EC 4.1.1.33). Catalysed by diphosphomevalonate decarboxylase: mvda (102218884).
(7) Isopentenyl diphosphate <=> Dimethylallyl diphosphate (R01123, EC 5.3.3.2). Catalysed by isopentenyl-diphosphate Delta-isomerase: idi1 (102223825).

Reaction sequence 2
(1) Dimethylallyl diphosphate + Isopentenyl diphosphate => Geranyl diphosphate. Dimethylallyl diphosphate + Isopentenyl diphosphate <=> Diphosphate + Geranyl diphosphate (R01658, EC 2.5.1.1). Catalysed by farnesyl diphosphate synthase: fdps (102229268); geranylgeranyl diphosphate synthase, type III: ggps1 (102233815).
(2) Geranyl diphosphate + Isopentenyl diphosphate => trans,trans-Farnesyl diphosphate. Geranyl diphosphate + Isopentenyl diphosphate <=> Diphosphate + trans,trans-Farnesyl diphosphate (R02003, EC 2.5.1.10). Catalysed by farnesyl diphosphate synthase: fdps; geranylgeranyl diphosphate synthase, type III: ggps1.
(3) trans,trans-Farnesyl diphosphate + Isopentenyl diphosphate => Geranylgeranyl diphosphate. trans,trans-Farnesyl diphosphate + Isopentenyl diphosphate <=> Diphosphate + Geranylgeranyl diphosphate (R02061, EC 2.5.1.29). Catalysed by geranylgeranyl diphosphate synthase, type III: ggps1.

Further reactions
  trans,trans-Farnesyl diphosphate => ditrans,polycis-Polyprenyl diphosphate. trans,trans-Farnesyl diphosphate + n Isopentenyl diphosphate <=> ditrans,polycis-Polyprenyl diphosphate + n Diphosphate (R05556, EC 2.5.1.87). Catalysed by ditrans,polycis-polyprenyl diphosphate synthase: dhdds (102232893); dehydrodolichyl diphosphate syntase complex subunit NUS1: nus1 (102217942).
  trans,trans-Farnesyl diphosphate => all-trans-Decaprenyl diphosphate. trans,trans-Farnesyl diphosphate + 7 Isopentenyl diphosphate <=> all-trans-Decaprenyl diphosphate + 7 Diphosphate (R09249, EC 2.5.1.91). Catalysed by decaprenyl-diphosphate synthase subunit 1: pdss1 (102229249); decaprenyl-diphosphate synthase subunit 2: pdss2 (102226735).
  trans,trans-Farnesyl diphosphate => S-Farnesyl protein. trans,trans-Farnesyl diphosphate + Protein-cysteine <=> S-Farnesyl protein + Diphosphate (R09844, EC 2.5.1.58). Catalysed by protein farnesyltransferase subunit beta: fntb (102235994); protein farnesyltransferase/geranylgeranyltransferase type-1 subunit alpha: fnta (102234643).
  S-Farnesyl protein => Protein C-terminal S-farnesyl-L-cysteine. S-Farnesyl protein + H2O <=> Protein C-terminal S-farnesyl-L-cysteine + Peptide (R09845, EC 3.4.24.84). Catalysed by STE24 endopeptidase: zmpste24 (102227684); intramembrane prenyl-peptidase: 102231599, rce1a (102235810).
  Protein C-terminal S-farnesyl-L-cysteine => Protein C-terminal S-farnesyl-L-cysteine methyl ester. S-Adenosyl-L-methionine + Protein C-terminal S-farnesyl-L-cysteine <=> S-Adenosyl-L-homocysteine + Protein C-terminal S-farnesyl-L-cysteine methyl ester (R04496, EC 2.1.1.100). Catalysed by protein-S-isoprenylcysteine O-methyltransferase: icmt (102236165).
  Farnesylcysteine => 2-trans,6-trans-Farnesal. Farnesylcysteine + Oxygen + H2O <=> 2-trans,6-trans-Farnesal + L-Cysteine + Hydrogen peroxide (R09562, EC 1.8.3.5, 1.8.3.6). Catalysed by prenylcysteine oxidase / farnesylcysteine lyase: pcyox1 (102229017), pcyox1l (102235232).

Name of this pathway: Terpenoid backbone biosynthesis - Xiphophorus maculatus (southern platyfish)
KEGG pathway xma00900
Class: Metabolism > Metabolism of terpenoids and polyketides

Modules complete in this genome
  C10-C20 isoprenoid biosynthesis, non-plant eukaryotes (M00367)
  C5 isoprenoid biosynthesis, mevalonate pathway (M00095)
